# Nucleotide metabolism > purines > ribonucleotide (RN) anabolism > aminoimidazole RN carboxylase

Organism: Lotus japonicus
Source: MapMan bin assignment (PLAZA 5.0)

Genes assigned to this bin (1):
- Lj5g0023348

Identifier: 6.1.1.6
Parent bin: Nucleotide metabolism > purines > ribonucleotide (RN) anabolism
